Organism: Nocardiopsis composta. Proteins placed by automatic annotation (unreviewed entries).

Sub-pathway: L-tryptophan from chorismate
Step 1 of 5: anthranilate synthase (EC 4.1.3.27). Genes: HDA36_006088 (A0A7W8VH91)
  chorismate + L-glutamine = anthranilate + pyruvate + L-glutamate + H(+) [RHEA:21732]
Step 2 of 5: anthranilate phosphoribosyltransferase (EC 2.4.2.18). Genes: trpD (HDA36_005826, A0A7W8QTJ6)
  N-(5-phospho-beta-D-ribosyl)anthranilate + diphosphate = 5-phospho-alpha-D-ribose 1-diphosphate + anthranilate [RHEA:11768]
Step 4 of 5: indole-3-glycerol-phosphate synthase (EC 4.1.1.48). Genes: trpC (HDA36_005994, A0A7W8QUE9)
  1-(2-carboxyphenylamino)-1-deoxy-D-ribulose 5-phosphate + H(+) = (1S,2R)-1-C-(indol-3-yl)glycerol 3-phosphate + CO2 + H2O [RHEA:23476]
Step 5 of 5: tryptophan synthase (EC 4.2.1.20). Genes: trpB (HDA36_005995, A0A7W8QSM3), trpA (HDA36_005996, A0A7W8VH50)
  (1S,2R)-1-C-(indol-3-yl)glycerol 3-phosphate + L-serine = D-glyceraldehyde 3-phosphate + L-tryptophan + H2O [RHEA:10532]

Pathway: L-tryptophan biosynthesis (amino-acid biosynthesis) in Nocardiopsis composta.
